A KEGG organism pathway
Organism: Fidelibacter multiformis (Prokaryotes > Bacteria > Fidelibacterota > Fidelibacter)
The steps and any description are KEGG's general ones. This genome's genes are matched to them by orthology.
Only part of this genome's gene assignments is listed here.

Reaction sequence 1 (genes listed for only part of it):
1. D-Fructose 6-phosphate <=> D-Mannose 6-phosphate. Reaction R00772.
2. D-Mannose 6-phosphate <=> D-Mannose 1-phosphate (R01818, EC 5.4.2.8). Catalysed by phosphomannomutase: glmM (FMIA91_15180).
3. D-Mannose 1-phosphate <=> GDP-mannose. GTP + D-Mannose 1-phosphate <=> Diphosphate + GDP-mannose (R00885, EC 2.7.7.13). Catalysed by mannose-1-phosphate guanylyltransferase: FMIA91_16530.

Further reactions:
  1,6-Anhydro-N-acetyl-beta-muramate => N-Acetylmuramic acid 6-phosphate. ATP + 1,6-Anhydro-N-acetyl-beta-muramate + H2O <=> ADP + N-Acetylmuramic acid 6-phosphate (R12755, EC 2.7.1.170). Catalysed by anhydro-N-acetylmuramic acid kinase: anmK (FMIA91_14740).
  alpha-D-Glucose => alpha-D-Glucose 6-phosphate. ATP + alpha-D-Glucose <=> ADP + alpha-D-Glucose 6-phosphate (R01786, EC 2.7.1.2). Catalysed by glucokinase: glcK (FMIA91_07670).
  UDP-glucose <=> UDP-alpha-D-galactose (R00291, EC 5.1.3.2). Catalysed by UDP-glucose 4-epimerase: galE (FMIA91_09830).
  UDP-N-acetyl-alpha-D-glucosamine <=> UDP-N-acetyl-D-mannosamine (R00420, EC 5.1.3.14). Catalysed by UDP-N-acetylglucosamine 2-epimerase (non-hydrolysing): wecB_1 (FMIA91_05300).
  N-Acetyl-D-glucosamine 6-phosphate => D-Glucosamine 6-phosphate. N-Acetyl-D-glucosamine 6-phosphate + H2O <=> D-Glucosamine 6-phosphate + Acetate (R02059, EC 3.5.1.25). Catalysed by N-acetylglucosamine-6-phosphate deacetylase: nagA_1 (FMIA91_07710), nagA_2 (FMIA91_13710).
  N-Acetylmuramic acid 6-phosphate <=> N-Acetyl-D-glucosamine 6-phosphate. (R)-Lactate + N-Acetyl-D-glucosamine 6-phosphate <=> N-Acetylmuramic acid 6-phosphate + H2O (R08555, EC 4.2.1.126). Catalysed by N-acetylmuramic acid 6-phosphate etherase: murQ (FMIA91_04990).
  D-Glucose 1-phosphate <=> ADP-glucose. ATP + D-Glucose 1-phosphate <=> Diphosphate + ADP-glucose (R00948, EC 2.7.7.27). Catalysed by glucose-1-phosphate adenylyltransferase: FMIA91_04650.

Name of this pathway: Amino sugar and nucleotide sugar metabolism - Fidelibacter multiformis
KEGG pathway fml00520
Class: Metabolism > Glycan biosynthesis and metabolism

Modules complete in this genome:
  GDP-Man biosynthesis, Fru-6P => GDP-Man (M01000)
